Purine nucleoside salvage in Marinobacter panjinensis

Class: Purine metabolism. Proteins placed by automatic annotation (unreviewed entries).

Member: S-methyl-5'-thioinosine phosphorylase (EC 2.4.2.44). Genes: FDP08_05120 (A0A4U6R3T6)
  S-methyl-5'-thioinosine + phosphate = 5-(methylsulfanyl)-alpha-D-ribose 1-phosphate + hypoxanthine [RHEA:30643]
